Organism: Schrenkiella parvula
Source: MapMan bin assignment (PLAZA 5.0)

DCL1-HYL1 biogenesis complex (14):
Sp1g01270, Sp1g08290, Sp2g24040, Sp4g09770, Sp4g09790, SpUn0012_0040, SpUn0012_0060, SpUn0093_0010, SpUn0093_0020, SpUn0105_0010, SpUn0105_0020, SpUn0122_0010, SpUn0154_0010, SpUn0154_0020

Association factor (1):
Sp3g18560

Recruitment factor (2):
Sp4g18900, Sp5g09300

HYL1-interacting scaffold factor (1):
Sp3g19330

Nuclear export factor (2):
Sp2g20420, Sp3g03870

Nuclease (4):
Sp2g29430 Sp5g12020 Sp7g29060 Sp7g29190

Recruiting factor (2):
Sp1g35360, Sp2g08610

AGO1-regulatory protein (2):
Sp3g29110, Sp3g29120

Uridylation and cytidylation (2):
Sp4g27670, Sp4g22010

MapMan bin: RNA processing > mRNA silencing > miRNA pathway
Identifier: 16.9.2
Parent bin: RNA processing > mRNA silencing
Child terms with annotated genes: RNA processing > mRNA silencing > miRNA pathway > DCL1-HYL1 miRNA biogenesis complex (14); RNA processing > mRNA silencing > miRNA pathway > pri-miRNA-DCL1 association factor (DAWDLE) (1); RNA processing > mRNA silencing > miRNA pathway > pri-miRNA recruitment factor (STV1) (2); RNA processing > mRNA silencing > miRNA pathway > HYL1-interacting scaffold factor (CARP9) (1); RNA processing > mRNA silencing > miRNA pathway > miRNA nuclear export factor (HASTY) (2); RNA processing > mRNA silencing > miRNA pathway > miRNA nuclease (SDN1) (4); RNA processing > mRNA silencing > miRNA pathway > miRNA recruiting factor (AGO1/AGO10) (2); RNA processing > mRNA silencing > miRNA pathway > AGO1-regulatory protein (SQN) (2); RNA processing > mRNA silencing > miRNA pathway > miRNA uridylation and cytidylation (2)
